A KEGG organism pathway
Organism: Corynebacterium sphenisci (Prokaryotes > Bacteria > Actinomycetota > Corynebacterium)
Projected from a reference pathway through KEGG orthologs, so not all of it need apply to this organism.

## Reaction sequence 1 (genes listed for only part of it)
1. GTP => Formamidopyrimidine nucleoside triphosphate. GTP + H2O <=> Formamidopyrimidine nucleoside triphosphate (R00428, EC 3.5.4.16). Catalysed by GTP cyclohydrolase IA: CSPHI_10775.
2. Formamidopyrimidine nucleoside triphosphate => 2,5-Diaminopyrimidine nucleoside triphosphate. Formamidopyrimidine nucleoside triphosphate + H2O <=> 2,5-Diaminopyrimidine nucleoside triphosphate + Formate (R05046, EC 3.5.4.16). Catalysed by GTP cyclohydrolase IA: CSPHI_10775.
3. 2,5-Diaminopyrimidine nucleoside triphosphate <=> 2,5-Diamino-6-(5'-triphosphoryl-3',4'-trihydroxy-2'-oxopentyl)-amino-4-oxopyrimidine (R05048, EC 3.5.4.16). Catalysed by GTP cyclohydrolase IA: CSPHI_10775.
4. 2,5-Diamino-6-(5'-triphosphoryl-3',4'-trihydroxy-2'-oxopentyl)-amino-4-oxopyrimidine => 7,8-Dihydroneopterin 3'-triphosphate. 7,8-Dihydroneopterin 3'-triphosphate + H2O <=> 2,5-Diamino-6-(5'-triphosphoryl-3',4'-trihydroxy-2'-oxopentyl)-amino-4-oxopyrimidine (R04639, EC 3.5.4.16). Catalysed by GTP cyclohydrolase IA: CSPHI_10775.
5. 7,8-Dihydroneopterin 3'-triphosphate => Dihydroneopterin phosphate. Reaction R04638. No gene is listed for this step.
6. Dihydroneopterin phosphate => 7,8-Dihydroneopterin. Reaction R04621. No gene is listed for this step.
  Alternative to steps 5-6: 7,8-Dihydroneopterin 3'-triphosphate => 7,8-Dihydroneopterin. 7,8-Dihydroneopterin 3'-triphosphate + 3 H2O <=> 7,8-Dihydroneopterin + 3 Orthophosphate (R04620, EC 3.1.3.1). Catalysed by alkaline phosphatase D: CSPHI_11855.
7. 7,8-Dihydroneopterin => 6-(Hydroxymethyl)-7,8-dihydropterin. 7,8-Dihydroneopterin <=> Glycolaldehyde + 6-(Hydroxymethyl)-7,8-dihydropterin (R03504, EC 4.1.2.25). Catalysed by 7,8-dihydroneopterin aldolase/epimerase/oxygenase: CSPHI_10765.
8. 6-(Hydroxymethyl)-7,8-dihydropterin => 6-Hydroxymethyl-7,8-dihydropterin diphosphate. Reaction R03503. No gene is listed for this step.
9. From the product of step 7: 6-(Hydroxymethyl)-7,8-dihydropterin => Dihydropteroate. 6-(Hydroxymethyl)-7,8-dihydropterin + 4-Aminobenzoate <=> Dihydropteroate + H2O (R03066, EC 2.5.1.15). Catalysed by dihydropteroate synthase: CSPHI_03950.
10. From the product of step 8: 6-Hydroxymethyl-7,8-dihydropterin diphosphate => Dihydropteroate. 6-Hydroxymethyl-7,8-dihydropterin diphosphate + 4-Aminobenzoate <=> Diphosphate + Dihydropteroate (R03067, EC 2.5.1.15). Catalysed by dihydropteroate synthase: CSPHI_03950.
11. Dihydropteroate => Dihydrofolate. ATP + Dihydropteroate + L-Glutamate <=> ADP + Orthophosphate + Dihydrofolate (R02237, EC 6.3.2.12, 6.3.2.17). Catalysed by dihydrofolate synthase / folylpolyglutamate synthase: CSPHI_03280.
12. Dihydrofolate <=> Tetrahydrofolate. Tetrahydrofolate + NAD+ <=> Dihydrofolate + NADH + H+ (R00936, EC 1.5.1.3). Catalysed by dihydrofolate reductase: CSPHI_02450. Alternatively: Tetrahydrofolate + NADP+ <=> Dihydrofolate + NADPH + H+ (R00939, EC 1.5.1.3). Catalysed by dihydrofolate reductase: CSPHI_02450.

## Reaction sequence 2 (genes listed for only part of it)
1. GTP => (8S)-3',8-Cyclo-7,8-dihydroguanosine 5'-triphosphate. GTP + S-Adenosyl-L-methionine + Reduced acceptor <=> (8S)-3',8-Cyclo-7,8-dihydroguanosine 5'-triphosphate + 5'-Deoxyadenosine + L-Methionine + Acceptor (R09394, EC 4.1.99.22). Catalysed by GTP 3',8-cyclase: CSPHI_04250, CSPHI_07395.
2. (8S)-3',8-Cyclo-7,8-dihydroguanosine 5'-triphosphate => Precursor Z. (8S)-3',8-Cyclo-7,8-dihydroguanosine 5'-triphosphate + H2O <=> Precursor Z + Diphosphate (R11372, EC 4.6.1.17). Catalysed by cyclic pyranopterin monophosphate synthase: CSPHI_04245.
3. Precursor Z => Molybdopterin. Precursor Z + 2 Thiocarboxy-[sulfur-carrier protein] <=> Molybdopterin + 2 Sulfur-carrier protein (R09395, EC 2.8.1.12). Catalysed by molybdopterin synthase catalytic subunit: CSPHI_04235.
4. Molybdopterin => Adenylated molybdopterin. Reaction R09726. No gene is listed for this step.
5. Adenylated molybdopterin => Molybdoenzyme molybdenum cofactor. Adenylated molybdopterin + Molybdate <=> Molybdoenzyme molybdenum cofactor + AMP + H2O (R09735, EC 2.10.1.1). Catalysed by molybdopterin molybdotransferase: CSPHI_04225, CSPHI_09490.

## Further reactions
  7,8-Dihydroneopterin => 7,8-Dihydroxanthopterin. 7,8-Dihydroneopterin + Oxygen <=> 7,8-Dihydroxanthopterin + Formate + Glycolaldehyde (R11037, EC 1.13.11.81). Catalysed by 7,8-dihydroneopterin aldolase/epimerase/oxygenase: CSPHI_10765.
  7,8-Dihydroneopterin <=> 7,8-Dihydromonapterin (R11073, EC 5.1.99.8). Catalysed by 7,8-dihydroneopterin aldolase/epimerase/oxygenase: CSPHI_10765.
  Dihydrofolate <=> Folate. Dihydrofolate + NAD+ <=> Folate + NADH + H+ (R02235, EC 1.5.1.3). Catalysed by dihydrofolate reductase: CSPHI_02450.
  Folate => Tetrahydrofolate. Tetrahydrofolate + 2 NAD+ <=> Folate + 2 NADH + 2 H+ (R00937, EC 1.5.1.3). Catalysed by dihydrofolate reductase: CSPHI_02450.
  Tetrahydrofolate <=> THF-L-glutamate. ATP + Tetrahydrofolate + L-Glutamate <=> ADP + Orthophosphate + THF-L-glutamate (R00942, EC 6.3.2.17). Catalysed by dihydrofolate synthase / folylpolyglutamate synthase: CSPHI_03280.
  Folate => Tetrahydrofolate. Tetrahydrofolate + 2 NADP+ <=> Folate + 2 NADPH + 2 H+ (R00940, EC 1.5.1.3). Catalysed by dihydrofolate reductase: CSPHI_02450.
  Dihydrofolate <=> Folate. Dihydrofolate + NADP+ <=> Folate + NADPH + H+ (R02236, EC 1.5.1.3). Catalysed by dihydrofolate reductase: CSPHI_02450.
  7,8-Dihydrobiopterin => Tetrahydrobiopterin. Tetrahydrobiopterin + NADP+ <=> 7,8-Dihydrobiopterin + NADPH + H+ (R11765, EC 1.5.1.3). Catalysed by dihydrofolate reductase: CSPHI_02450.
  Chorismate => 4-Amino-4-deoxychorismate. Chorismate + L-Glutamine <=> 4-Amino-4-deoxychorismate + L-Glutamate (R01716, EC 2.6.1.85). Catalysed by para-aminobenzoate synthetase component II: CSPHI_00105; para-aminobenzoate synthetase component I: CSPHI_09405.
  4-Amino-4-deoxychorismate => 4-Aminobenzoate. 4-Amino-4-deoxychorismate <=> 4-Aminobenzoate + Pyruvate (R05553, EC 4.1.3.38). Catalysed by 4-amino-4-deoxychorismate lyase: CSPHI_10065.
  THF-polyglutamate <=> THF-polyglutamate. ATP + THF-polyglutamate(n) + L-Glutamate <=> ADP + Orthophosphate + THF-polyglutamate(n+1) (R04241, EC 6.3.2.17). Catalysed by dihydrofolate synthase / folylpolyglutamate synthase: CSPHI_03280.

## Compounds on the reference map, across all species
GTP; Tetrahydrofolate; 5-Phospho-alpha-D-ribose 1-diphosphate; 4-Hydroxybenzoate; Chorismate; Glycolaldehyde; Dihydrobiopterin; Tetrahydrobiopterin; Dihydrofolate; Folate; 4-Aminobenzoate; Sepiapterin; Dihydropteroate; 5,6,7,8-Tetrahydromethanopterin; 6-(Hydroxymethyl)-7,8-dihydropterin; 2,5-Diamino-6-(5-phospho-D-ribosylamino)pyrimidin-4(3H)-one; Pyrimidodiazepine; 7,8-Dihydrobiopterin; THF-polyglutamate; 6-Pyruvoyltetrahydropterin; 6-Lactoyl-5,6,7,8-tetrahydropterin; 6-Hydroxymethyl-7,8-dihydropterin diphosphate; 7,8-Dihydroneopterin; 7,8-Dihydroneopterin 3'-triphosphate; Formamidopyrimidine nucleoside triphosphate; 2,5-Diaminopyrimidine nucleoside triphosphate; Molybdopterin; Dihydroneopterin phosphate; Neopterin; 7,8-Dihydromethanopterin; 2,5-Diamino-6-(5'-triphosphoryl-3',4'-trihydroxy-2'-oxopentyl)-amino-4-oxopyrimidine; Biopterin; THF-L-glutamate; 4-Amino-4-deoxychorismate; 4a-Hydroxytetrahydrobiopterin; 7-Cyano-7-carbaguanine; 7-Aminomethyl-7-carbaguanine; Molybdoenzyme molybdenum cofactor; Precursor Z; Tetrahydrosarcinapterin; Adenylated molybdopterin; Guanylyl molybdenum cofactor; 6-Carboxy-5,6,7,8-tetrahydropterin; 7-Carboxy-7-carbaguanine; L-threo-Tetrahydrobiopterin; 4-(beta-D-Ribofuranosyl)aniline 5'-phosphate; N-[(7,8-Dihydropterin-6-yl)methyl]-4-(beta-D-ribofuranosyl)aniline 5'-phosphate; 7,8-Dihydroneopterin 2'-phosphate; 7,8-Dihydroneopterin 2',3'-cyclic phosphate; 5,6,7,8-Tetrahydromonapterin; 7,8-Dihydromonapterin; 7,8-Dihydroxanthopterin; 7,8-Dihydromonapterin 3'-triphosphate; 4-(beta-D-Ribofuranosyl)phenol 5'-phosphate; (8S)-3',8-Cyclo-7,8-dihydroguanosine 5'-triphosphate; Cytidylyl molybdenum cofactor; Thio-molybdenum cofactor; 6-(1'-Hydroxy-2'-oxopropyl)-tetrahydropterin

This pathway is Folate biosynthesis - Corynebacterium sphenisci.
KEGG pathway csph00790
Class: Metabolism > Metabolism of cofactors and vitamins

## Related pathways
  Purine metabolism; Benzoate degradation; Phenylalanine, tyrosine and tryptophan biosynthesis; One carbon pool by folate; Methane metabolism
